Carbapenem biosynthesis - Acinetobacter shaoyimingii
KEGG pathway asha00332
Organism: Acinetobacter shaoyimingii (Prokaryotes > Bacteria > other Gammaproteobacteria > Acinetobacter)
Genes are placed on KEGG's reference pathway by orthology. The organism may not use every step.
Class: Metabolism > Biosynthesis of other secondary metabolites

Reactions
  L-Glutamate => L-Glutamyl 5-phosphate. ATP + L-Glutamate <=> ADP + L-Glutamyl 5-phosphate (R00239, EC 2.7.2.11). Catalysed by glutamate 5-kinase: G8E00_06375.
  L-Glutamyl 5-phosphate => L-Glutamate 5-semialdehyde. L-Glutamate 5-semialdehyde + Orthophosphate + NADP+ <=> L-Glutamyl 5-phosphate + NADPH + H+ (R03313, EC 1.2.1.41). Catalysed by glutamate-5-semialdehyde dehydrogenase: G8E00_02885.
